Hexose metabolism in Quiscalus mexicanus

Class: Carbohydrate metabolism. Proteins placed by automatic annotation (unreviewed entries).

Member: aldose 1-epimerase (EC 5.1.3.3). Genes: Galm (QUIMEX_R01408, A0A7L2F4C6)
  alpha-D-glucose = beta-D-glucose [RHEA:10264]
  alpha-D-galactose = beta-D-galactose [RHEA:28675]
Member: hexokinase (EC 2.7.1.1); glucokinase (EC 2.7.1.2). Genes: Hk1 (QUIMEX_R07884, A0A7L2FBF4)
  D-glucose + ATP = D-glucose 6-phosphate + ADP + H(+) [RHEA:17825]
  a D-hexose + ATP = a D-hexose 6-phosphate + ADP + H(+) [RHEA:22740]
Member: hexokinase (EC 2.7.1.1); glucokinase (EC 2.7.1.2). Genes: Hk2 (QUIMEX_R00307, A0A7L2ESS2)
  D-glucose + ATP = D-glucose 6-phosphate + ADP + H(+) [RHEA:17825]
  a D-hexose + ATP = a D-hexose 6-phosphate + ADP + H(+) [RHEA:22740]
  D-fructose + ATP = D-fructose 6-phosphate + ADP + H(+) [RHEA:16125]
Member: hexokinase (EC 2.7.1.1); glucokinase (EC 2.7.1.2). Genes: Hk3 (QUIMEX_R01546, A0A7L2EXN7), Gck (QUIMEX_R01311, A0A7L2EYV1)
  D-glucose + ATP = D-glucose 6-phosphate + ADP + H(+) [RHEA:17825]
  a D-hexose + ATP = a D-hexose 6-phosphate + ADP + H(+) [RHEA:22740]
  D-fructose + ATP = D-fructose 6-phosphate + ADP + H(+) [RHEA:16125]
  D-mannose + ATP = D-mannose 6-phosphate + ADP + H(+) [RHEA:11028]
